Steroid biosynthesis in Poecilia reticulata

Class: Lipid metabolism. Proteins placed by automatic annotation (unreviewed entries).

Other members. Genes: ENSPREG00000019128.1 (A0A3P9Q4P7)
